Organism: Carbonactinospora thermoautotrophica. Proteins placed by automatic annotation (unreviewed entries).

Sub-pathway: (S)-dihydroorotate from bicarbonate
Step 1 of 3: carbamoyl-phosphate synthase (glutamine-hydrolyzing) (EC 6.3.5.5); glutaminase (EC 3.5.1.2). Genes: carA (LI90_1739, A0A132MSJ1)
  hydrogencarbonate + L-glutamine + 2 ATP + H2O = carbamoyl phosphate + L-glutamate + 2 ADP + phosphate + 2 H(+) [RHEA:18633]
  L-glutamine + H2O = L-glutamate + NH4(+) [RHEA:15889]
Step 1 of 3: carbamoyl-phosphate synthase (glutamine-hydrolyzing) (EC 6.3.5.5); carbamoyl-phosphate synthase (ammonia) (EC 6.3.4.16). Genes: carB (LI90_1740, A0A132MS79)
  hydrogencarbonate + L-glutamine + 2 ATP + H2O = carbamoyl phosphate + L-glutamate + 2 ADP + phosphate + 2 H(+) [RHEA:18633]
  hydrogencarbonate + NH4(+) + 2 ATP = carbamoyl phosphate + 2 ADP + phosphate + 2 H(+) [RHEA:18029]
Step 2 of 3: aspartate carbamoyltransferase (EC 2.1.3.2). Genes: pyrB (LI90_1736, A0A132MS87)
  carbamoyl phosphate + L-aspartate = N-carbamoyl-L-aspartate + phosphate + H(+) [RHEA:20013]
Step 3 of 3: dihydroorotase (EC 3.5.2.3). Genes: pyrC (LI90_1737, A0A132N5A0)
  (S)-dihydroorotate + H2O = N-carbamoyl-L-aspartate + H(+) [RHEA:24296]

Sub-pathway: UMP from orotate
Step 1 of 2: orotate phosphoribosyltransferase (EC 2.4.2.10). Genes: pyrE (LI90_134, A0A132MKW5)
  orotidine 5'-phosphate + diphosphate = orotate + 5-phospho-alpha-D-ribose 1-diphosphate [RHEA:10380]
Step 2 of 2: orotidine-5'-phosphate decarboxylase (EC 4.1.1.23). Genes: pyrF (LI90_1743, A0A132MSK8)
  orotidine 5'-phosphate + H(+) = UMP + CO2 [RHEA:11596]

Not placed at a step:
Member. Genes: pyrD (LI90_1742, A0A132MSB2)
  (S)-dihydroorotate + A = orotate + AH2 [RHEA:18073]

Pathway: UMP biosynthesis via de novo pathway (pyrimidine metabolism) in Carbonactinospora thermoautotrophica.
